One subsystem of EMBL GEMs Massilia timonae NEU, a genome-scale metabolic model of Massilia timonae NEU: 18 reactions and 27 genes.
The model file names no subsystems; reactions are grouped by the subsystem or pathway that their identifiers have in BiGG, VMH, KEGG or MetaCyc, so a group may be only a fragment of its pathway.

1. Alcohol dehydrogenase (ethanol, NADP), EC 1.1.1.1, 1.1.1.184, 1.1.1.2
   Ethanol + NADP+ <-> Acetaldehyde + H+ + NADPH  (cytosol)
   Genes: WP_071360611.1 or WP_071363298.1

2. Enolase, EC 4.2.1.11
   D-Glycerate 2-phosphate <-> H2O + Phosphoenolpyruvate  (cytosol)
   Genes: WP_005662820.1

3. Pyruvate kinase, EC 2.7.1.40
   ADP + H+ + Phosphoenolpyruvate -> ATP + Pyruvate  (cytosol)
   Genes: WP_005666813.1 or WP_071361259.1

4. Pyruvate dehydrogenase, EC 2.3.1.12
   CoA + NAD+ + Pyruvate -> Acetyl-CoA + CO2 + NADH  (cytosol)
   Genes: (WP_005665688.1 and WP_071361053.1 and WP_071361552.1) or (WP_005665688.1 and WP_071361552.1 and WP_071361553.1) or (WP_005665688.1 and WP_071361552.1 and WP_071361909.1)

5. Phosphoenolpyruvate synthase, EC 2.7.9.2
   ATP + H2O + Pyruvate -> AMP + 2 H+ + Phosphoenolpyruvate + Phosphate  (cytosol)
   Genes: WP_083415440.1

6. Fructose-bisphosphate aldolase, EC 4.1.2.13
   D-Fructose 1,6-bisphosphate <-> Dihydroxyacetone phosphate + Glyceraldehyde 3-phosphate  (cytosol)
   Genes: WP_071361260.1

7. Triose-phosphate isomerase, EC 5.3.1.1
   Dihydroxyacetone phosphate <-> Glyceraldehyde 3-phosphate  (cytosol)
   Genes: WP_071362015.1

8. Fructose 6-phosphate aldolase, EC 4.1.2
   D-Fructose 6-phosphate <-> Dihydroxyacetone + Glyceraldehyde 3-phosphate  (cytosol)

9. Glyceraldehyde-3-phosphate dehydrogenase, EC 1.2.1.59
   Glyceraldehyde 3-phosphate + NAD+ + Phosphate <-> 3-Phospho-D-glyceroyl phosphate + H+ + NADH  (cytosol)
   Genes: WP_005668506.1

10. Phosphoglycerate kinase, EC 2.7.2.3
   3-Phospho-D-glycerate + ATP <-> 3-Phospho-D-glyceroyl phosphate + ADP  (cytosol)
   Genes: WP_071361258.1

11. Fructose-bisphosphatase, EC 3.1.3.11
   D-Fructose 1,6-bisphosphate + H2O -> D-Fructose 6-phosphate + Phosphate  (cytosol)
   Genes: WP_005665542.1

12. Glucose-6-phosphate isomerase, EC 5.3.1.9
   D-Glucose 6-phosphate <-> D-Fructose 6-phosphate  (cytosol)
   Genes: WP_071361705.1

13. Hexokinase (D-glucose:ATP), EC 2.7.1.2
   ATP + D-Glucose -> ADP + D-Glucose 6-phosphate + H+  (cytosol)
   Genes: WP_005665642.1 or WP_071360851.1 or WP_071361087.1 or WP_071363714.1

14. PEPCK re, EC 4.1.1.32
   GTP + Oxaloacetate -> CO2 + GDP + Phosphoenolpyruvate  (cytosol)
   Genes: WP_071361065.1

15. Phosphoglycerate mutase, EC 5.4.2.12
   D-Glycerate 2-phosphate <-> 3-Phospho-D-glycerate  (cytosol)
   Genes: WP_071360432.1 or WP_071360819.1 or WP_071361714.1

16. Glycogen phosphorylase
   Glycogen + Phosphate -> D-Glucose 1-phosphate  (cytosol)

17. Glucose-1-phosphate adenylyltransferase, EC 2.7.7.27
   ATP + D-Glucose 1-phosphate + H+ -> ADPglucose + Diphosphate  (cytosol)
   Genes: WP_005667471.1

18. Glycogen synthase (ADPGlc), EC 2.4.1.21
   ADPglucose -> ADP + Glycogen + H+  (cytosol)
   Genes: WP_071363700.1

Subsystem: Glycolysis / Gluconeogenesis